Glyoxylate cycle in Microbacterium proteolyticum

Class: Carbohydrate metabolism. Proteins placed by automatic annotation (unreviewed entries).

Sub-pathway: (S)-malate from isocitrate
Step 2 of 2: malate synthase (EC 2.3.3.9). Genes: FHS07_001152 (A0A7W5CGW6)
  glyoxylate + acetyl-CoA + H2O = (S)-malate + CoA + H(+) [RHEA:18181]
